Mismatch repair - Chionomys nivalis (European snow vole)
KEGG pathway cnl03430
Organism: Chionomys nivalis (European snow vole) (Eukaryotes > Animals > Mammals > Rodents)
Derived from the reference map by orthology, which does not show that the pathway is active here.
Only part of this genome's gene assignments is listed here.
Class: Genetic Information Processing > Replication and repair

Genes
* Pold1 (130869011): DNA polymerase delta subunit 1 [K02327; EC 2.7.7.7]
* Pold2 (130875783): DNA polymerase delta subunit 2 [K02328]
* Ssbp1 (130886869): single-strand DNA-binding protein [K03111]
* Pold3 (130865519): DNA polymerase delta subunit 3 [K03504]
* Pold4 (130880102): DNA polymerase delta subunit 4 [K03505]
* Pcna (130881358): proliferating cell nuclear antigen [K04802]
* Rpa1 (130878748): replication factor A1 [K07466]
* Mlh1 (130872833): DNA mismatch repair protein MLH1 [K08734]
* Msh2 (130882431): DNA mismatch repair protein MSH2 [K08735]
* Msh3 (130887275): DNA mismatch repair protein MSH3 [K08736]
* Msh6 (130886971): DNA mismatch repair protein MSH6 [K08737]
* Rpa3 (130871338): replication factor A3 [K10740]
* Lig1 (130864719): DNA ligase 1 [K10747; EC 6.5.1.1, 6.5.1.6, 6.5.1.7]
* Rfc1 (130875368): replication factor C subunit 1 [K10754]
* Rfc4 (130871155): replication factor C subunit 2/4 [K10755]
* Rfc2 (130871191): replication factor C subunit 2/4 [K10755]
* Rfc5 (130870874): replication factor C subunit 3/5 [K10756]
* 130871189: replication factor C subunit 3/5 [K10756]
